Organism: Zea mays
Source: MapMan bin assignment (MapMan store resource 537)

NAD-dependent (4):
- LOC542367 (GADPH (AA 1-337))
- LOC542718 (cytosolic glyceroldehyde-3-phosphate dehydrogenase GAPC2)
- LOC542333 (cytosolic glyceroldehyde-3-phosphate dehydrogenase GAPC3)
- LOC100037774 (uncharacterized LOC100037774)

NADP-dependent (1):
LOC542583

MapMan bin: Cellular respiration > glycolysis > cytosolic glycolysis > glyceraldehyde 3-phosphate dehydrogenase activities
Identifier: 2.1.1.4
Parent bin: Cellular respiration > glycolysis > cytosolic glycolysis
Child terms with annotated genes: Cellular respiration > glycolysis > cytosolic glycolysis > glyceraldehyde 3-phosphate dehydrogenase activities > NAD-dependent glyceraldehyde 3-phosphate dehydrogenase (4); Cellular respiration > glycolysis > cytosolic glycolysis > glyceraldehyde 3-phosphate dehydrogenase activities > NADP-dependent glyceraldehyde 3-phosphate dehydrogenase (1)
